Organism: Halospina denitrificans. Proteins placed by automatic annotation (unreviewed entries).

Member: pyruvate, water dikinase (EC 2.7.9.2). Genes: DES49_2270 (A0A4R7JMR1), DES49_1527 (A0A4R7JVJ1)
  pyruvate + ATP + H2O = phosphoenolpyruvate + AMP + phosphate + 2 H(+) [RHEA:11364]
Member: glucose-6-phosphate isomerase (EC 5.3.1.9). Genes: pgi (DES49_0700, A0A4R7K3C5)
  alpha-D-glucose 6-phosphate = beta-D-fructose 6-phosphate [RHEA:11816]
Member: triose-phosphate isomerase (EC 5.3.1.1). Genes: tpiA (DES49_1390, A0A4R7K235)
  D-glyceraldehyde 3-phosphate = dihydroxyacetone phosphate [RHEA:18585]
Member: phosphoenolpyruvate carboxykinase (ATP) (EC 4.1.1.49). Genes: pckA (DES49_0098, A0A4R7K343)
  oxaloacetate + ATP = phosphoenolpyruvate + ADP + CO2 [RHEA:18617]

Pathway: gluconeogenesis (carbohydrate biosynthesis) in Halospina denitrificans.
